Glutathione metabolism - Sulfurospirillum diekertiae SL2-1
KEGG pathway suls00480
Organism: Sulfurospirillum diekertiae SL2-1 (Prokaryotes > Bacteria > Campylobacterota > Sulfurospirillum)
Projected from a reference pathway through KEGG orthologs, so not all of it need apply to this organism.
Class: Metabolism > Metabolism of other amino acids

Reactions:
5-Oxoproline => L-Glutamate. ATP + 5-Oxoproline + 2 H2O <=> ADP + Orthophosphate + L-Glutamate (R00251, EC 3.5.2.9). Catalysed by 5-oxoprolinase (ATP-hydrolysing) subunit A: Sdiek1_2340.
Glutathione => Glutathione disulfide. Hydrogen peroxide + 2 Glutathione <=> Glutathione disulfide + 2 H2O (R00274, EC 1.11.1.9). Catalysed by glutathione peroxidase: Sdiek1_0335.
Cys-Gly => Glycine + L-Cysteine. Cys-Gly + H2O <=> L-Cysteine + Glycine (R00899, EC 3.4.11.1, 3.4.13.-). Catalysed by leucyl aminopeptidase: Sdiek1_1170; dipeptidase D: Sdiek1_1787.
R-S-Cysteinylglycine => S-Substituted L-cysteine + Glycine. R-S-Cysteinylglycine + H2O <=> S-Substituted L-cysteine + Glycine (R04951, EC 3.4.11.1, 3.4.13.-). Catalysed by leucyl aminopeptidase: Sdiek1_1170; dipeptidase D: Sdiek1_1787.
NADP+ => NADPH. Isocitrate + NADP+ <=> 2-Oxoglutarate + CO2 + NADPH + H+ (R00267, EC 1.1.1.42). Catalysed by isocitrate dehydrogenase: Sdiek1_1486.
